A KEGG organism pathway
Organism: Candidatus Parvibacillus calidus (Prokaryotes > Bacteria > Bacteroidota > Parvibacillus)
Derived from the reference map by orthology, which does not show that the pathway is active here.
Only part of this genome's gene assignments is listed here.

[Reactions]
* 3-Cyano-L-alanine => gamma-Glutamyl-beta-cyanoalanine. 3-Cyano-L-alanine + L-Glutamate <=> gamma-Glutamyl-beta-cyanoalanine + H2O (R03970, EC 2.3.2.2). Catalysed by gamma-glutamyltranspeptidase / glutathione hydrolase: ggt (HWD63_02120).
* 3-Aminopropiononitrile => gamma-Glutamyl-beta-aminopropiononitrile. 3-Aminopropiononitrile + L-Glutamate <=> gamma-Glutamyl-beta-aminopropiononitrile + H2O (R03971, EC 2.3.2.2). Catalysed by gamma-glutamyltranspeptidase / glutathione hydrolase: ggt.
* Dhurrin => (S)-4-Hydroxymandelonitrile. Dhurrin + H2O <=> (S)-4-Hydroxymandelonitrile + beta-D-Glucose (R10035, EC 3.2.1.21). Catalysed by beta-glucosidase: bglX (HWD63_01460).
* Prunasin => Mandelonitrile. Prunasin + H2O <=> Mandelonitrile + D-Glucose (R02558, EC 3.2.1.21). Catalysed by beta-glucosidase: bglX.
* Amygdalin => Prunasin. Prunasin + D-Glucose <=> Amygdalin + H2O (R02985, EC 3.2.1.21). Catalysed by beta-glucosidase: bglX.
* Lotaustralin => (2R)-2-Hydroxy-2-methylbutanenitrile. Lotaustralin + H2O <=> (2R)-2-Hydroxy-2-methylbutanenitrile + beta-D-Glucose (R10039, EC 3.2.1.21). Catalysed by beta-glucosidase: bglX.
* Linamarin => Acetone cyanohydrin. Linamarin + H2O <=> Acetone cyanohydrin + beta-D-Glucose (R10040, EC 3.2.1.21). Catalysed by beta-glucosidase: bglX.

This pathway is Cyanoamino acid metabolism - Candidatus Parvibacillus calidus.
KEGG pathway pcau00460
Class: Metabolism > Metabolism of other amino acids
